L-threonine biosynthesis in Aeromicrobium marinum DSM 15272

Class: Amino-acid biosynthesis. Proteins placed by automatic annotation (unreviewed entries).

Sub-pathway: L-threonine from L-aspartate
Step 1 of 5: aspartate kinase (EC 2.7.2.4). Genes: HMPREF0063_11649 (E2SC90)
  L-aspartate + ATP = 4-phospho-L-aspartate + ADP [RHEA:23776]
Step 2 of 5: aspartate-semialdehyde dehydrogenase (EC 1.2.1.11). Genes: asd (HMPREF0063_11648, E2SC89)
  L-aspartate 4-semialdehyde + phosphate + NADP(+) = 4-phospho-L-aspartate + NADPH + H(+) [RHEA:24284]
Step 3 of 5: homoserine dehydrogenase (EC 1.1.1.3). Genes: HMPREF0063_12202 (E2SCP0)
  L-homoserine + NAD(+) = L-aspartate 4-semialdehyde + NADH + H(+) [RHEA:15757]
  L-homoserine + NADP(+) = L-aspartate 4-semialdehyde + NADPH + H(+) [RHEA:15761]
Step 4 of 5: homoserine kinase (EC 2.7.1.39). Genes: thrB (HMPREF0063_12204, E2SCP2)
  L-homoserine + ATP = O-phospho-L-homoserine + ADP + H(+) [RHEA:13985]
Step 5 of 5: threonine synthase (EC 4.2.3.1). Genes: thrC (HMPREF0063_12203, E2SCP1)
  O-phospho-L-homoserine + H2O = L-threonine + phosphate [RHEA:10840]
